One subsystem of EMBL GEMs Roseomonas aerilata DSM 19363, a genome-scale metabolic model of Roseomonas aerilata DSM 19363: 5 reactions and 2 genes.
The model file names no subsystems; reactions are grouped by the subsystem or pathway that their identifiers have in BiGG, VMH, KEGG or MetaCyc, so a group may be only a fragment of its pathway.

- H2O + 2-Methylprop-2-enoyl-CoA → (S)-3-Hydroxyisobutyryl-CoA in the cytosol. 3-hydroxyacyl-CoA dehydratase (3-hydroxyisobutyryl-CoA) (mitochondria) (EC 4.2.1.17), no gene assigned.
- H2O + Trans-2-Methylbut-2-enoyl-CoA ⇌ (S)-3-Hydroxy-2-methylbutyryl-CoA in the cytosol. 2 Methylprop 2 enoyl CoA  2 Methylbut 2 enoyl CoA (EC 4.2.1.17), encoded by WP_043838535.1.
- NAD+ + (S)-3-Hydroxy-2-methylbutyryl-CoA ⇌ H+ + NADH + 2-Methyl-3-acetoacetyl-CoA in the cytosol. 3 hydroxyacyl CoA dehydrogenase  2 Methylacetoacetyl CoA (EC 1.1.1.35), no gene assigned.
- CoA + 2-Methyl-3-acetoacetyl-CoA → Acetyl-CoA + Propanoyl-CoA in the cytosol. 2-Methylacetyl-CoA thiolase (EC 2.3.1.9), encoded by WP_043832664.1.
- (S)-3-Methyl-2-oxopentanoate + CoA + NAD+ → CO2 + NADH + 2-Methylbutanoyl-CoA in the cytosol. 2-oxoisovalerate dehydrogenase (acylating; 3-methyl-2-oxopentanoate) (EC 1.2.1.25), no gene assigned.

Genes: WP_043838535.1, WP_043832664.1

Subsystem: Valine, leucine and isoleucine degradation